Nucleotide excision repair - Pocillopora damicornis (lace coral)
KEGG pathway pdam03420
Organism: Pocillopora damicornis (lace coral) (Eukaryotes > Animals > other Eumetazoa > Cnidarians)
The steps and any description are KEGG's general ones. This genome's genes are matched to them by orthology.
Class: Genetic Information Processing > Replication and repair

Nucleotide excision repair (NER) is a mechanism to recognize and repair bulky DNA damage caused by compounds, environmental carcinogens, and exposure to UV-light. In humans hereditary defects in the NER pathway are linked to at least three diseases: xeroderma pigmentosum (XP), Cockayne syndrome (CS), and trichothiodystrophy (TTD). The repair of damaged DNA involves at least 30 polypeptides within two different sub-pathways of NER known as transcription-coupled repair (TCR-NER) and global genome repair (GGR-NER). TCR refers to the expedited repair of lesions located in the actively transcribed strand of genes by RNA polymerase II (RNAP II). In GGR-NER the first step of damage recognition involves XPC-hHR23B complex together with XPE complex (in prokaryotes, uvrAB complex). The following steps of GGR-NER and TCR-NER are similar.

Genes
* 113677930: RING-box protein 1 [K03868; EC 2.3.2.32]
* 113671632: cullin-4A-like [K10609]
* 113684911: DNA damage-binding protein 1-like [K10610]
* 113673449: DNA repair protein complementing XP-C cells homolog [K10838]
* 113679986: UV excision repair protein RAD23 homolog B-like [K10839]
* 113675723: DNA excision repair protein ERCC-8-like [K10570]
* 113671158: DNA excision repair protein ERCC-6-like isoform X1 [K10841]
* 113667222: UV-stimulated scaffold protein A-like [K23720]
* 113676307: DNA-directed RNA polymerase II subunit RPB1-like [K03006; EC 2.7.7.6]
* 113667468: DNA-directed RNA polymerase II subunit RPB2 [K03010; EC 2.7.7.6]
* 113667562: DNA-directed RNA polymerase II subunit RPB3-like [K03011]
* 113679160: LOW QUALITY PROTEIN: DNA-directed RNA polymerase II subunit RPB4-like [K03012]
* 113683360: DNA-directed RNA polymerases I, II, and III subunit RPABC1-like [K03013]
* 113677536: DNA-directed RNA polymerase II subunit RPB7-like [K03015]
* 113668806: DNA-directed RNA polymerases I, II, and III subunit RPABC3 [K03016]
* 113674424: DNA-directed RNA polymerase II subunit RPB9-like [K03017]
* 113672605: DNA-directed RNA polymerase II subunit RPB11-like [K03008]
* 113672699: uncharacterized protein LOC113672699 [K21987]
* 113672717: cyclin-dependent kinase 7-like [K02202; EC 2.7.11.22, 2.7.11.23]
* 113665208: CDK-activating kinase assembly factor MAT1-like [K10842]
* 113679844: cyclin-H-like [K06634]
* 113684249: general transcription and DNA repair factor IIH helicase subunit XPB-like [K10843; EC 5.6.2.4]
* 113671921: general transcription and DNA repair factor IIH helicase subunit XPD-like [K10844; EC 5.6.2.3]
* 113670419: general transcription factor IIH subunit 1-like [K03141]
* 113683499: general transcription factor IIH subunit 2-like [K03142]
* 113676684: general transcription factor IIH subunit 3-like [K03143]
* 113683496: general transcription factor IIH subunit 4-like [K03144]
* 113666221: DNA repair protein complementing XP-G cells homolog isoform X1 [K10846]
* 113678159: DNA repair protein complementing XP-G cells homolog [K10846]
* 113672689: LOW QUALITY PROTEIN: DNA repair protein complementing XP-A cells homolog [K10847]
* 113668892: replication protein A 70 kDa DNA-binding subunit-like [K07466]
* 113675583: replication protein A 32 kDa subunit-B-like [K10739]
* 113665418: replication protein A 14 kDa subunit-like [K10740]
* 113682149: DNA excision repair protein ERCC-1-like [K10849]
* 113669343: DNA polymerase delta catalytic subunit-like [K02327; EC 2.7.7.7]
* 113671449: DNA polymerase delta subunit 2-like [K02328]
* 113666570: DNA polymerase delta subunit 3-like [K03504]
* 113681025: DNA polymerase delta subunit 4-like [K03505]
* 113682003: DNA polymerase epsilon catalytic subunit A-like [K02324; EC 2.7.7.7]
* 113677660: DNA polymerase epsilon subunit 2-like [K02325; EC 2.7.7.7]
* 113676992: DNA polymerase epsilon subunit 3-like [K02326; EC 2.7.7.7]
* 113668916: DNA polymerase epsilon subunit 4-like [K03506; EC 2.7.7.7]
* 113681913: proliferating cell nuclear antigen-like [K04802]
* 113678008: replication factor C subunit 1-like isoform X1 [K10754]
* 113686757: replication factor C subunit 2-like [K10755]
* 113668756: replication factor C subunit 4-like [K10755]
* 113681921: replication factor C subunit 3-like [K10756]
* 113684398: replication factor C subunit 5-like [K10756]
* 113671519: DNA ligase 1-like isoform X1 [K10747; EC 6.5.1.1, 6.5.1.6, 6.5.1.7]
